A KEGG organism pathway
Organism: Edwardsiella anguillarum (Prokaryotes > Bacteria > Enterobacteria > Edwardsiella)
Derived from the reference map by orthology, which does not show that the pathway is active here.

Reactions:
* Chorismate <=> Isochorismate (R01717, EC 5.4.4.2). Catalysed by menaquinone-specific isochorismate synthase: menF (ETEE_0382).
* 2,3-Dihydroxybenzoate => Enterochelin. 6 ATP + 3 2,3-Dihydroxybenzoate + 3 L-Serine <=> Enterochelin + 6 AMP + 6 Diphosphate (R07644, EC 6.3.2.14). Catalysed by enterobactin synthetase component D / holo-[acyl-carrier protein] synthase: ETEE_4084.

Compounds on the reference map, across all species:
Citrate; 2,3-Dihydroxybenzoate; 3,4-Dihydroxybenzoate; Chorismate; Spermidine; Salicylate; Isochorismate; 3-Dehydroshikimate; (2S,3S)-2,3-Dihydro-2,3-dihydroxybenzoate; Enterochelin; Vibriobactin; Pyochelin; Yersiniabactin; Mycobactin S; Corynebactin; Myxochelin A; Myxochelin B; 3,4-Dihydroxybenzoyl-[aryl-carrier protein]; (3,4-Dihydroxybenzoyl)adenylate; N-Citryl-spermidine; N1-(3,4-Dihydroxybenzoyl)-N8-citryl spermidine; N8,N'8-Citryl-bis(spermidine); N1-(3,4-Dihydroxybenzoyl)-N8,N'8-citryl-bis(spermidine); Petrobactin

This pathway is Biosynthesis of siderophore group nonribosomal peptides - Edwardsiella anguillarum.
KEGG pathway ete01053
Class: Metabolism > Metabolism of terpenoids and polyketides

Related pathways:
* Phenylalanine, tyrosine and tryptophan biosynthesis
